One subsystem of EMBL GEMs Thaumasiovibrio subtropicus C4V358, a genome-scale metabolic model of Thaumasiovibrio subtropicus C4V358: 12 reactions and 19 genes.
The model file names no subsystems; reactions are grouped by the subsystem or pathway that their identifiers have in BiGG, VMH, KEGG or MetaCyc, so a group may be only a fragment of its pathway.

1. Fumarate reductase
   Fumarate + Menaquinol 8 => Menaquinone 8 + Succinate  (cytosol)
   Genes: WP_087024530.1 and WP_087024532.1 and WP_087024534.1 and WP_087024537.1

2. Succinyl-CoA synthetase (ADP-forming), EC 6.2.1.5
   ATP + CoA + Succinate <=> ADP + Phosphate + Succinyl-CoA  (cytosol)
   Genes: WP_087016429.1 and WP_087016430.1

3. Fumarate reductase, EC 1.3.99.1
   2-Demethylmenaquinol 8 + Fumarate => 2-Demethylmenaquinone 8 + Succinate  (cytosol)
   Genes: WP_087024530.1 and WP_087024532.1 and WP_087024534.1 and WP_087024537.1

4. Fumarase, EC 4.2.1.2
   Fumarate + H2O <=> L-Malate  (cytosol)
   Genes: WP_087017415.1 or WP_087018334.1

5. Malate dehydrogenase, EC 1.1.1.37
   L-Malate + NAD+ <=> H+ + NADH + Oxaloacetate  (cytosol)
   Genes: WP_087026614.1

6. Citrate synthase, EC 2.3.3.3
   Acetyl-CoA + H2O + Oxaloacetate => Citrate + CoA + H+  (cytosol)
   Genes: WP_087021087.1

7. Aconitase, EC 4.2.1.3
   Citrate <=> Isocitrate  (cytosol)
   Genes: WP_087016562.1

8. Aconitase (half-reaction B, Isocitrate hydro-lyase), EC 4.2.1.3
   Cis-Aconitate + H2O <=> Isocitrate  (cytosol)
   Genes: WP_087016562.1

9. Isocitrate dehydrogenase (NADP), EC 1.1.1.42
   Isocitrate + NADP+ <=> 2-Oxoglutarate + CO2 + NADPH  (cytosol)
   Genes: WP_087016184.1

10. 2-Oxogluterate dehydrogenase, EC 2.3.1.61
   2-Oxoglutarate + CoA + NAD+ => CO2 + NADH + Succinyl-CoA  (cytosol)
   Genes: WP_087016431.1 and WP_087016432.1 and WP_087016566.1

11. Aconitase (half-reaction A, Citrate hydro-lyase), EC 4.2.1.3
   Citrate <=> Cis-Aconitate + H2O  (cytosol)
   Genes: WP_087016562.1

12. Succinate dehydrogenase, EC 1.3.5.1
   FADH2 + Fumarate => FAD + Succinate  (cytosol)
   Genes: WP_087016433.1 and WP_087016434.1 and WP_087016435.1 and WP_087016436.1

Genes: WP_087016562.1, WP_087016431.1, WP_087016432.1, WP_087016566.1, WP_087021087.1, WP_087024530.1, WP_087024532.1, WP_087024534.1, WP_087024537.1, WP_087017415.1, WP_087018334.1, WP_087016184.1, WP_087026614.1, WP_087016433.1, WP_087016434.1, WP_087016435.1, WP_087016436.1, WP_087016429.1, WP_087016430.1

Subsystem: Citric Acid Cycle